One subsystem of Path2Models BMID000000142117, a genome-scale metabolic model of Plasmodium cynomolgi strain B: 2 reactions and 2 genes.
The model assigns no subsystems; reactions are grouped by the KEGG pathway of their KEGG reaction, so a group may be only a fragment of its pathway. Arrows are two-way because the pipeline did not curate directions.

1. Acetyl-CoA:acetyl-CoA C-acetyltransferase, EC 2.3.1.16, 2.3.1.9
   CoA + acetoacetyl-CoA(4-) <=> 2 acetyl-CoA(4-)  (intracellular)
   Genes: PCYB_126420
   KEGG R00238

2. 2-oxoadipate dehydrogenase complex, EC 1.2.1.52, 1.2.4.2, 1.8.1.4, 2.3.1.61
   CoA + 2-oxoadipate(2-) + NAD(+) <=> NADH(2-) + CO(2) + glutaryl-CoA(5-)  (intracellular)
   Genes: PCYB_052050
   KEGG R01933

Subsystem: Tryptophan metabolism